Organism: Vanilla planifolia
Source: MapMan bin assignment (PLAZA 5.0)

Genes assigned to this bin (3):
- HPP92_005398
- HPP92_012805
- HPP92_020313

MapMan bin: Multi-process regulation > SnRK1-kinase regulatory system > SnRK1-activating protein kinase (GRIK)
Identifier: 27.3.2
Parent bin: Multi-process regulation > SnRK1-kinase regulatory system
